Organism: Glycine max
Source: MapMan bin assignment (PLAZA 5.0)

Nitrilase (2):
- LOC100778110 (bifunctional nitrilase/nitrile hydratase NIT4A)
- LOC100810230 (bifunctional nitrilase/nitrile hydratase NIT4-like)

MapMan bin: Clade-specific metabolism > Brassicaceae > glucosinolate degradation
Identifier: 30.1.2
Parent bin: Clade-specific metabolism > Brassicaceae
Child terms with annotated genes: Clade-specific metabolism > Brassicaceae > glucosinolate degradation > nitrilase (2)
